# Fatty acid biosynthesis - Neisseria brasiliensis
KEGG pathway nbl00061
Organism: Neisseria brasiliensis (Prokaryotes > Bacteria > Betaproteobacteria > Neisseria)
Derived from the reference map by orthology, which does not show that the pathway is active here.
Class: Metabolism > Lipid metabolism

## Fatty acid biosynthesis, elongation (module M00083, complete in this genome)
Step 1: Acetyl-[acyl-carrier protein] + Malonyl-[acyl-carrier protein] => Acetoacetyl-[acp]. Acetyl-[acyl-carrier protein] + Malonyl-[acyl-carrier protein] <=> Acetoacetyl-[acp] + CO2 + Acyl-carrier protein (R04355, EC 2.3.1.179). Catalysed by 3-oxoacyl-[acyl-carrier-protein] synthase II: fabF (GJV52_07210).
Step 2: Acetoacetyl-[acp] <=> (3R)-3-Hydroxybutanoyl-[acyl-carrier protein]. (3R)-3-Hydroxybutanoyl-[acyl-carrier protein] + NADP+ <=> Acetoacetyl-[acp] + NADPH + H+ (R04533, EC 1.1.1.100). Catalysed by 3-oxoacyl-[acyl-carrier protein] reductase: fabG (GJV52_07355).
Step 3: (3R)-3-Hydroxybutanoyl-[acyl-carrier protein] <=> But-2-enoyl-[acyl-carrier protein]. (3R)-3-Hydroxybutanoyl-[acyl-carrier protein] <=> But-2-enoyl-[acyl-carrier protein] + H2O (R04428, EC 4.2.1.59). Catalysed by 3-hydroxyacyl-[acyl-carrier-protein] dehydratase: fabZ (GJV52_04775).
Step 4: But-2-enoyl-[acyl-carrier protein] <=> Butyryl-[acp]. Butyryl-[acp] + NAD+ <=> But-2-enoyl-[acyl-carrier protein] + NADH + H+ (R04429, EC 1.3.1.9). Catalysed by enoyl-[acyl-carrier protein] reductase I: fabI (GJV52_04365). Alternatively: Butyryl-[acp] + NADP+ <=> But-2-enoyl-[acyl-carrier protein] + NADPH + H+ (R04430, EC 1.3.1.10). Catalysed by enoyl-[acyl-carrier protein] reductase I: fabI.
Step 5: Butyryl-[acp] + Malonyl-[acyl-carrier protein] => 3-Oxohexanoyl-[acp]. Butyryl-[acp] + Malonyl-[acyl-carrier protein] <=> 3-Oxohexanoyl-[acp] + CO2 + Acyl-carrier protein (R04952, EC 2.3.1.179). Catalysed by 3-oxoacyl-[acyl-carrier-protein] synthase II: fabF.
Step 6: 3-Oxohexanoyl-[acp] <=> (3R)-3-Hydroxyhexanoyl-[acyl-carrier protein]. (3R)-3-Hydroxyhexanoyl-[acyl-carrier protein] + NADP+ <=> 3-Oxohexanoyl-[acp] + NADPH + H+ (R04953, EC 1.1.1.100). Catalysed by 3-oxoacyl-[acyl-carrier protein] reductase: fabG.
Step 7: (3R)-3-Hydroxyhexanoyl-[acyl-carrier protein] <=> trans-Hex-2-enoyl-[acp]. (3R)-3-Hydroxyhexanoyl-[acyl-carrier protein] <=> trans-Hex-2-enoyl-[acp] + H2O (R04954, EC 4.2.1.59). Catalysed by 3-hydroxyacyl-[acyl-carrier-protein] dehydratase: fabZ.
Step 8: trans-Hex-2-enoyl-[acp] <=> Hexanoyl-[acp]. Hexanoyl-[acp] + NAD+ <=> trans-Hex-2-enoyl-[acp] + NADH + H+ (R04955, EC 1.3.1.9). Catalysed by enoyl-[acyl-carrier protein] reductase I: fabI. Alternatively: Hexanoyl-[acp] + NADP+ <=> trans-Hex-2-enoyl-[acp] + NADPH + H+ (R04956, EC 1.3.1.10). Catalysed by enoyl-[acyl-carrier protein] reductase I: fabI.
Step 9: Hexanoyl-[acp] + Malonyl-[acyl-carrier protein] => 3-Oxooctanoyl-[acp]. Hexanoyl-[acp] + Malonyl-[acyl-carrier protein] <=> 3-Oxooctanoyl-[acp] + CO2 + Acyl-carrier protein (R04957, EC 2.3.1.179). Catalysed by 3-oxoacyl-[acyl-carrier-protein] synthase II: fabF.
Step 10: 3-Oxooctanoyl-[acp] <=> (3R)-3-Hydroxyoctanoyl-[acyl-carrier protein]. (3R)-3-Hydroxyoctanoyl-[acyl-carrier protein] + NADP+ <=> 3-Oxooctanoyl-[acp] + NADPH + H+ (R04536, EC 1.1.1.100). Catalysed by 3-oxoacyl-[acyl-carrier protein] reductase: fabG.
Step 11: (3R)-3-Hydroxyoctanoyl-[acyl-carrier protein] <=> trans-Oct-2-enoyl-[acp]. (3R)-3-Hydroxyoctanoyl-[acyl-carrier protein] <=> trans-Oct-2-enoyl-[acp] + H2O (R04537, EC 4.2.1.59). Catalysed by 3-hydroxyacyl-[acyl-carrier-protein] dehydratase: fabZ.
Step 12: trans-Oct-2-enoyl-[acp] <=> Octanoyl-[acp]. Octanoyl-[acp] + NAD+ <=> trans-Oct-2-enoyl-[acp] + NADH + H+ (R04958, EC 1.3.1.9). Catalysed by enoyl-[acyl-carrier protein] reductase I: fabI. Alternatively: Octanoyl-[acp] + NADP+ <=> trans-Oct-2-enoyl-[acp] + NADPH + H+ (R04959, EC 1.3.1.10). Catalysed by enoyl-[acyl-carrier protein] reductase I: fabI.
Step 13: Octanoyl-[acp] + Malonyl-[acyl-carrier protein] => 3-Oxodecanoyl-[acp]. Octanoyl-[acp] + Malonyl-[acyl-carrier protein] <=> 3-Oxodecanoyl-[acp] + CO2 + Acyl-carrier protein (R04960, EC 2.3.1.179). Catalysed by 3-oxoacyl-[acyl-carrier-protein] synthase II: fabF.
Step 14: 3-Oxodecanoyl-[acp] <=> (3R)-3-Hydroxydecanoyl-[acyl-carrier protein]. (3R)-3-Hydroxydecanoyl-[acyl-carrier protein] + NADP+ <=> 3-Oxodecanoyl-[acp] + NADPH (R04534, EC 1.1.1.100). Catalysed by 3-oxoacyl-[acyl-carrier protein] reductase: fabG.
Step 15: (3R)-3-Hydroxydecanoyl-[acyl-carrier protein] <=> trans-Dec-2-enoyl-[acp]. (3R)-3-Hydroxydecanoyl-[acyl-carrier protein] <=> trans-Dec-2-enoyl-[acp] + H2O (R04535, EC 4.2.1.59). Catalysed by 3-hydroxyacyl-[acyl-carrier-protein] dehydratase: fabZ.
Step 16: trans-Dec-2-enoyl-[acp] <=> Decanoyl-[acp]. Decanoyl-[acp] + NAD+ <=> trans-Dec-2-enoyl-[acp] + NADH + H+ (R04961, EC 1.3.1.9). Catalysed by enoyl-[acyl-carrier protein] reductase I: fabI. Alternatively: Decanoyl-[acp] + NADP+ <=> trans-Dec-2-enoyl-[acp] + NADPH + H+ (R04962, EC 1.3.1.10). Catalysed by enoyl-[acyl-carrier protein] reductase I: fabI.
Step 17: Decanoyl-[acp] + Malonyl-[acyl-carrier protein] => 3-Oxododecanoyl-[acp]. Decanoyl-[acp] + Malonyl-[acyl-carrier protein] <=> 3-Oxododecanoyl-[acp] + CO2 + Acyl-carrier protein (R04963, EC 2.3.1.179). Catalysed by 3-oxoacyl-[acyl-carrier-protein] synthase II: fabF.
Step 18: 3-Oxododecanoyl-[acp] <=> (3R)-3-Hydroxydodecanoyl-[acyl-carrier protein]. (3R)-3-Hydroxydodecanoyl-[acyl-carrier protein] + NADP+ <=> 3-Oxododecanoyl-[acp] + NADPH + H+ (R04964, EC 1.1.1.100). Catalysed by 3-oxoacyl-[acyl-carrier protein] reductase: fabG.
Step 19: (3R)-3-Hydroxydodecanoyl-[acyl-carrier protein] <=> trans-Dodec-2-enoyl-[acp]. (3R)-3-Hydroxydodecanoyl-[acyl-carrier protein] <=> trans-Dodec-2-enoyl-[acp] + H2O (R04965, EC 4.2.1.59). Catalysed by 3-hydroxyacyl-[acyl-carrier-protein] dehydratase: fabZ.
Step 20: trans-Dodec-2-enoyl-[acp] <=> Dodecanoyl-[acyl-carrier protein]. Dodecanoyl-[acyl-carrier protein] + NAD+ <=> trans-Dodec-2-enoyl-[acp] + NADH + H+ (R04724, EC 1.3.1.9). Catalysed by enoyl-[acyl-carrier protein] reductase I: fabI. Alternatively: Dodecanoyl-[acyl-carrier protein] + NADP+ <=> trans-Dodec-2-enoyl-[acp] + NADPH + H+ (R04725, EC 1.3.1.10). Catalysed by enoyl-[acyl-carrier protein] reductase I: fabI.
Step 21: Dodecanoyl-[acyl-carrier protein] + Malonyl-[acyl-carrier protein] => 3-Oxotetradecanoyl-[acp]. Dodecanoyl-[acyl-carrier protein] + Malonyl-[acyl-carrier protein] <=> 3-Oxotetradecanoyl-[acp] + CO2 + Acyl-carrier protein (R04726, EC 2.3.1.179). Catalysed by 3-oxoacyl-[acyl-carrier-protein] synthase II: fabF.
Step 22: 3-Oxotetradecanoyl-[acp] <=> (3R)-3-Hydroxytetradecanoyl-[acyl-carrier protein]. (3R)-3-Hydroxytetradecanoyl-[acyl-carrier protein] + NADP+ <=> 3-Oxotetradecanoyl-[acp] + NADPH + H+ (R04566, EC 1.1.1.100). Catalysed by 3-oxoacyl-[acyl-carrier protein] reductase: fabG.
Step 23: (3R)-3-Hydroxytetradecanoyl-[acyl-carrier protein] <=> trans-Tetradec-2-enoyl-[acp]. (3R)-3-Hydroxytetradecanoyl-[acyl-carrier protein] <=> trans-Tetradec-2-enoyl-[acp] + H2O (R04568, EC 4.2.1.59). Catalysed by 3-hydroxyacyl-[acyl-carrier-protein] dehydratase: fabZ.
Step 24: trans-Tetradec-2-enoyl-[acp] <=> Tetradecanoyl-[acp]. Tetradecanoyl-[acp] + NAD+ <=> trans-Tetradec-2-enoyl-[acp] + NADH + H+ (R04966, EC 1.3.1.9). Catalysed by enoyl-[acyl-carrier protein] reductase I: fabI. Alternatively: Tetradecanoyl-[acp] + NADP+ <=> trans-Tetradec-2-enoyl-[acp] + NADPH + H+ (R04967, EC 1.3.1.10). Catalysed by enoyl-[acyl-carrier protein] reductase I: fabI.
Step 25: Tetradecanoyl-[acp] + Malonyl-[acyl-carrier protein] => 3-Oxohexadecanoyl-[acp]. Tetradecanoyl-[acp] + Malonyl-[acyl-carrier protein] <=> 3-Oxohexadecanoyl-[acp] + CO2 + Acyl-carrier protein (R04968, EC 2.3.1.179). Catalysed by 3-oxoacyl-[acyl-carrier-protein] synthase II: fabF.
Step 26: 3-Oxohexadecanoyl-[acp] <=> (3R)-3-Hydroxypalmitoyl-[acyl-carrier protein]. (3R)-3-Hydroxypalmitoyl-[acyl-carrier protein] + NADP+ <=> 3-Oxohexadecanoyl-[acp] + NADPH + H+ (R04543, EC 1.1.1.100). Catalysed by 3-oxoacyl-[acyl-carrier protein] reductase: fabG.
Step 27: (3R)-3-Hydroxypalmitoyl-[acyl-carrier protein] <=> trans-Hexadec-2-enoyl-[acp]. (3R)-3-Hydroxypalmitoyl-[acyl-carrier protein] <=> trans-Hexadec-2-enoyl-[acp] + H2O (R04544, EC 4.2.1.59). Catalysed by 3-hydroxyacyl-[acyl-carrier-protein] dehydratase: fabZ.
Step 28: trans-Hexadec-2-enoyl-[acp] <=> Hexadecanoyl-[acp]. Hexadecanoyl-[acp] + NAD+ <=> trans-Hexadec-2-enoyl-[acp] + NADH + H+ (R04969, EC 1.3.1.9). Catalysed by enoyl-[acyl-carrier protein] reductase I: fabI. Alternatively: Hexadecanoyl-[acp] + NADP+ <=> trans-Hexadec-2-enoyl-[acp] + NADPH + H+ (R04970, EC 1.3.1.10). Catalysed by enoyl-[acyl-carrier protein] reductase I: fabI.

## Fatty acid biosynthesis, initiation (module M00082, complete in this genome)
Step 1: Acetyl-CoA <=> Malonyl-CoA. ATP + Acetyl-CoA + HCO3- <=> ADP + Orthophosphate + Malonyl-CoA (R00742, EC 6.4.1.2). Catalysed by acetyl-CoA carboxylase, biotin carboxylase subunit: accC (GJV52_08065); acetyl-CoA carboxylase carboxyl transferase subunit alpha: GJV52_00250; acetyl-CoA carboxylase carboxyl transferase subunit beta: GJV52_08675; acetyl-CoA carboxylase biotin carboxyl carrier protein: GJV52_08070.
Step 2: Malonyl-CoA => Malonyl-[acyl-carrier protein]. Malonyl-CoA + Acyl-carrier protein <=> CoA + Malonyl-[acyl-carrier protein] (R01626, EC 2.3.1.39). Catalysed by [acyl-carrier-protein] S-malonyltransferase: fabD (GJV52_07385).
Step 3: From the substrate of step 1: Acetyl-CoA => Acetyl-[acyl-carrier protein]. Reaction R01624. No gene is listed for this step.
Step 4: Acetyl-[acyl-carrier protein] + Malonyl-[acyl-carrier protein] => Acetoacetyl-[acp]. Reaction R04355 (fabF), as in step 1 of module M00083.
  Alternative to steps 3-4: Acetyl-CoA + Malonyl-[acyl-carrier protein] => Acetoacetyl-[acp]. Acetyl-CoA + Malonyl-[acyl-carrier protein] <=> Acetoacetyl-[acp] + CoA + CO2 (R10707, EC 2.3.1.180). Catalysed by 3-oxoacyl-[acyl-carrier-protein] synthase III: fabH (GJV52_07395).

## Further reactions
  Hexadecanoic acid => Palmitoyl-CoA. ATP + Hexadecanoic acid + CoA <=> AMP + Palmitoyl-CoA + Diphosphate (R01280, EC 6.2.1.3). Catalysed by long-chain-fatty-acid---CoA ligase: GJV52_01425, GJV52_13035.
  Acyl-[acyl-carrier protein] + Malonyl-[acyl-carrier protein] => 3-Oxoacyl-[acyl-carrier protein]. Acyl-[acyl-carrier protein] + Malonyl-[acyl-carrier protein] <=> 3-Oxoacyl-[acyl-carrier protein] + CO2 + Acyl-carrier protein (R02768, EC 2.3.1.179). Catalysed by 3-oxoacyl-[acyl-carrier-protein] synthase II: fabF.
  3-Oxoacyl-[acyl-carrier protein] <=> (3R)-3-Hydroxyacyl-[acyl-carrier protein]. (3R)-3-Hydroxyacyl-[acyl-carrier protein] + NADP+ <=> 3-Oxoacyl-[acyl-carrier protein] + NADPH + H+ (R02767, EC 1.1.1.100). Catalysed by 3-oxoacyl-[acyl-carrier protein] reductase: fabG.
  (3R)-3-Hydroxyacyl-[acyl-carrier protein] <=> trans-2,3-Dehydroacyl-[acyl-carrier protein]. (3R)-3-Hydroxyacyl-[acyl-carrier protein] <=> trans-2,3-Dehydroacyl-[acyl-carrier protein] + H2O (R10208, EC 4.2.1.59). Catalysed by 3-hydroxyacyl-[acyl-carrier-protein] dehydratase: fabZ.
  trans-2,3-Dehydroacyl-[acyl-carrier protein] <=> Acyl-[acyl-carrier protein]. Acyl-[acyl-carrier protein] + NAD+ <=> trans-2,3-Dehydroacyl-[acyl-carrier protein] + NADH + H+ (R01403, EC 1.3.1.9). Catalysed by enoyl-[acyl-carrier protein] reductase I: fabI.
  trans-2,3-Dehydroacyl-[acyl-carrier protein] <=> Acyl-[acyl-carrier protein]. Acyl-[acyl-carrier protein] + NADP+ <=> trans-2,3-Dehydroacyl-[acyl-carrier protein] + NADPH + H+ (R01404, EC 1.3.1.10). Catalysed by enoyl-[acyl-carrier protein] reductase I: fabI.
  Hexadecanoyl-[acp] + Malonyl-[acyl-carrier protein] => 3-Oxostearoyl-[acp]. Hexadecanoyl-[acp] + Malonyl-[acyl-carrier protein] <=> 3-Oxostearoyl-[acp] + Acyl-carrier protein + CO2 (R07762, EC 2.3.1.179). Catalysed by 3-oxoacyl-[acyl-carrier-protein] synthase II: fabF.
  3-Oxostearoyl-[acp] <=> (3R)-3-Hydroxyoctadecanoyl-[acyl-carrier protein]. 3-Oxostearoyl-[acp] + NADPH + H+ <=> (3R)-3-Hydroxyoctadecanoyl-[acyl-carrier protein] + NADP+ (R07763, EC 1.1.1.100). Catalysed by 3-oxoacyl-[acyl-carrier protein] reductase: fabG.
  (3R)-3-Hydroxyoctadecanoyl-[acyl-carrier protein] <=> (2E)-Octadecenoyl-[acp]. (3R)-3-Hydroxyoctadecanoyl-[acyl-carrier protein] <=> (2E)-Octadecenoyl-[acp] + H2O (R07764, EC 2.3.1.-, 4.2.1.-). Catalysed by 3-hydroxyacyl-[acyl-carrier-protein] dehydratase: fabZ.
  (2E)-Octadecenoyl-[acp] <=> Octadecanoyl-[acyl-carrier protein]. (2E)-Octadecenoyl-[acp] + NADH + H+ <=> Octadecanoyl-[acyl-carrier protein] + NAD+ (R07765, EC 1.3.1.9). Catalysed by enoyl-[acyl-carrier protein] reductase I: fabI.
  Long-chain fatty acid => Long-chain acyl-CoA. ATP + Long-chain fatty acid + CoA <=> AMP + Diphosphate + Long-chain acyl-CoA (R00390, EC 6.2.1.3). Catalysed by long-chain-fatty-acid---CoA ligase: GJV52_01425, GJV52_13035.

## Other genes on the map
  acpP (GJV52_07215): acyl carrier protein [K02078]

## Modules complete in this genome
  beta-Oxidation, acyl-CoA synthesis (M00086)
  Fatty acid biosynthesis, initiation (M00082)
  Fatty acid biosynthesis, elongation (M00083)
